Complex: Predicted complex CUL9-MRI1-UBE2F-ZNF616 and others
Organism: Homo sapiens
Complex Portal accession: CPX-14057

Components:
ZNF616 (Zinc finger protein 616, UniProt Q08AN1)
ZNF841 (Zinc finger protein 841, UniProt Q6ZN19)
ZNF761 (Zinc finger protein 761, UniProt Q86XN6)
CUL9 (Cullin-9, UniProt Q8IWT3)
UBE2F (NEDD8-conjugating enzyme UBE2F, UniProt Q969M7)
MRI1 (Methylthioribose-1-phosphate isomerase, UniProt Q9BV20)

hu.MAP: huMAP3_07103.1
Evidence: machine learning method evidence used in automatic assertion (ECO:0008004)